Protoporphyrin-IX biosynthesis in Mycolicibacterium mucogenicum DSM 44124

Class: Porphyrin-containing compound metabolism. Proteins placed by automatic annotation (unreviewed entries).

Sub-pathway: 5-aminolevulinate from L-glutamyl-tRNA(Glu)
Step 1 of 2: glutamyl-tRNA reductase (EC 1.2.1.70). Genes: hemA (C1S78_023940, A0A8E4R6A0)
  (S)-4-amino-5-oxopentanoate + tRNA(Glu) + NADP(+) = L-glutamyl-tRNA(Glu) + NADPH + H(+) [RHEA:12344]
Step 2 of 2: glutamate-1-semialdehyde 2,1-aminomutase (EC 5.4.3.8). Genes: hemL (C1S78_023840, A0A8E4R6K3)
  (S)-4-amino-5-oxopentanoate = 5-aminolevulinate [RHEA:14265]

Sub-pathway: coproporphyrinogen-III from 5-aminolevulinate
Step 1 of 4: porphobilinogen synthase (EC 4.2.1.24). Genes: hemB (C1S78_023925, A0A8E4R6L4)
  2 5-aminolevulinate = porphobilinogen + 2 H2O + H(+) [RHEA:24064]
Step 4 of 4: uroporphyrinogen decarboxylase (EC 4.1.1.37). Genes: hemE (C1S78_012320, A0A8E4RC04)
  uroporphyrinogen III + 4 H(+) = coproporphyrinogen III + 4 CO2 [RHEA:19865]
